Cellular respiration > tricarboxylic acid cycle > 2-oxoglutarate dehydrogenase complex > dihydrolipoamide dehydrogenase component E3
Populus trichocarpa, MapMan bin assignment (PLAZA 5.0)

Identifier: 2.3.4.3
Parent bin: Cellular respiration > tricarboxylic acid cycle > 2-oxoglutarate dehydrogenase complex

Genes assigned to this bin (2):
- Potri.010G151400
- LOC7471086 (dihydrolipoyl dehydrogenase 2, mitochondrial)
